Organism: Pelagerythrobacter rhizovicinus. Proteins placed by automatic annotation (unreviewed entries).

Other members. Genes: acpP (ETX26_06970, A0A4Q2KSY4)

Pathway: KDO(2)-lipid A biosynthesis (glycolipid biosynthesis) in Pelagerythrobacter rhizovicinus.
